One subsystem of EMBL GEMs Chitinophaga eiseniae DSM 22224, a genome-scale metabolic model of Chitinophaga eiseniae DSM 22224: 93 reactions and 51 genes.
The model file names no subsystems; reactions are grouped by the subsystem or pathway that their identifiers have in BiGG, VMH, KEGG or MetaCyc, so a group may be only a fragment of its pathway.

1. Adenylate kinase, EC 2.7.4.3
   AMP + ATP ⇌ 2 ADP  (cytosol)
   Genes: WP_078669774.1

2. Adentylate kinase (GTP), EC 2.7.4.4
   AMP + GTP ⇌ ADP + GDP  (cytosol)
   Genes: WP_078669774.1 or WP_078669939.1

3. AMP nucleosidase, EC 3.2.2.4
   AMP + H2O → Adenine + Alpha-D-Ribose 5-phosphate  (cytosol)
   Genes: WP_078666857.1

4. Adenine deaminase, EC 3.5.4.2
   Adenine + H+ + H2O → Hypoxanthine + Ammonium  (cytosol)
   Genes: WP_078670118.1

5. Hypoxanthine dehydrogenase, EC 1.17.1.4
   H2O + Hypoxanthine + NAD+ → H+ + NADH + Xanthine  (cytosol)
   Genes: WP_078667393.1 or WP_078667394.1 or WP_078667397.1

6. Purine-nucleoside phosphorylase (Xanthosine), EC 2.4.2.1
   Phosphate + Xanthosine ⇌ Alpha-D-Ribose 1-phosphate + Xanthine  (cytosol)
   Genes: WP_078671859.1

7. Purine-nucleoside phosphorylase (Adenosine), EC 2.4.2.1
   Adenosine + Phosphate ⇌ Adenine + Alpha-D-Ribose 1-phosphate  (cytosol)
   Genes: WP_078671859.1

8. Purine-nucleoside phosphorylase (Deoxyadenosine), EC 2.4.2.1
   Deoxyadenosine + Phosphate ⇌ 2-Deoxy-D-ribose 1-phosphate + Adenine  (cytosol)
   Genes: WP_078671859.1

9. Deoxyuridine phosphorylase, EC 2.4.2.4
   Deoxyuridine + Phosphate ⇌ 2-Deoxy-D-ribose 1-phosphate + Uracil  (cytosol)
   Genes: WP_078671859.1

10. Purine-nucleoside phosphorylase (Deoxyguanosine), EC 2.4.2.4
   Deoxyguanosine + Phosphate ⇌ 2-Deoxy-D-ribose 1-phosphate + Guanine  (cytosol)
   Genes: WP_078671859.1

11. Purine-nucleoside phosphorylase (Deoxyinosine), EC 2.4.2.4
   Deoxyinosine + Phosphate ⇌ 2-Deoxy-D-ribose 1-phosphate + Hypoxanthine  (cytosol)
   Genes: WP_078671859.1

12. Hypoxanthine phosphoribosyltransferase (Hypoxanthine), EC 2.4.2.8
   Hypoxanthine + 5-Phospho-alpha-D-ribose 1-diphosphate → IMP + Diphosphate  (cytosol)
   Genes: WP_078668784.1

13. 5'-nucleotidase (IMP), EC 3.1.3.5
   H2O + IMP → Inosine + Phosphate  (cytosol)
   Genes: WP_078668910.1

14. Purine-nucleoside phosphorylase (Inosine), EC 2.4.2.15
   Inosine + Phosphate ⇌ Hypoxanthine + Alpha-D-Ribose 1-phosphate  (cytosol)
   Genes: WP_078671859.1

15. Purine-nucleoside phosphorylase (Guanosine), EC 2.4.2.15
   Guanosine + Phosphate ⇌ Guanine + Alpha-D-Ribose 1-phosphate  (cytosol)
   Genes: WP_078671859.1

16. Guanine deaminase, EC 3.5.4.3
   Guanine + H+ + H2O → Ammonium + Xanthine  (cytosol)
   Genes: WP_078670943.1

17. Xanthine dehydrogenase, EC 1.17.1.4
   H2O + NAD+ + Xanthine → H+ + NADH + Urate  (cytosol)
   Genes: WP_078667393.1 or WP_078667394.1 or WP_078667397.1

18. Guanine phosphoribosyltransferase, EC 2.4.2.8
   Guanine + 5-Phospho-alpha-D-ribose 1-diphosphate → GMP + Diphosphate  (cytosol)
   Genes: WP_078668784.1

19. Guanylate kinase (GMP:ATP), EC 2.7.4.8
   ATP + GMP ⇌ ADP + GDP  (cytosol)
   Genes: WP_078669939.1 or WP_078673108.1

20. 5'-nucleotidase (GMP), EC 3.1.3.5
   GMP + H2O → Guanosine + Phosphate  (cytosol)
   Genes: WP_078668910.1

21. Pyrimidine-nucleoside phosphorylase (uracil), EC 2.4.2.3
   Phosphate + Uridine ⇌ Alpha-D-Ribose 1-phosphate + Uracil  (cytosol)
   Genes: WP_078668328.1

22. Uracil phosphoribosyltransferase, EC 2.4.2.9
   5-Phospho-alpha-D-ribose 1-diphosphate + Uracil → Diphosphate + UMP  (cytosol)
   Genes: WP_078670116.1 or WP_078671302.1 or WP_078672462.1

23. 5'-nucleotidase (UMP), EC 3.1.3.5
   H2O + UMP → Phosphate + Uridine  (cytosol)
   Genes: WP_078668910.1 or WP_078669609.1

24. UMP kinase, EC 2.7.4.4
   ATP + UMP ⇌ ADP + UDP  (cytosol)
   Genes: WP_078669829.1 or WP_078671832.1

25. Ap4A synthetase, EC 2.7.7
   2 ATP + H+ → P1,P4-Bis(5'-adenosyl) tetraphosphate + Diphosphate  (cytosol)
   Genes: WP_078669419.1

26. Ap4A hydrolase, EC 3.6.1.41
   P1,P4-Bis(5'-adenosyl) tetraphosphate + H2O → 2 ADP + 2 H+  (cytosol)
   Genes: WP_078667440.1 or WP_078672619.1

27. ATP amine hydrolysis (spontaneous), EC 3.5.4.18
   ATP + H+ + H2O → ITP + Ammonium  (cytosol)
   Genes: none (spontaneous)

28. Adentylate kinase (ITP)
   AMP + ITP ⇌ ADP + IDP  (cytosol)
   Genes: WP_078669774.1

29. Nucleoside-triphosphatase (ITP), EC 3.6.1.5
   H2O + ITP → H+ + IDP + Phosphate  (cytosol)
   Genes: WP_078669350.1

30. Nucleoside triphosphate pyrophosphorylase (itp), EC 3.6.1.8
   H2O + ITP → H+ + IMP + Diphosphate  (cytosol)
   Genes: WP_078667815.1

31. Cytosine deaminase, EC 3.5.4.1
   Cytosine + H+ + H2O → Ammonium + Uracil  (cytosol)
   Genes: WP_078668231.1 or WP_078669988.1

32. Cytidylate kinase (CMP), EC 2.7.4.25
   ATP + CMP ⇌ ADP + CDP  (cytosol)
   Genes: WP_078671832.1

33. Nucleoside-diphosphate kinase (ATP:CDP), EC 2.7.4.6
   ATP + CDP ⇌ ADP + CTP  (cytosol)
   Genes: WP_078672485.1

34. Nucleoside-triphosphatase (CTP), EC 3.6.1.5
   CTP + H2O → CDP + H+ + Phosphate  (cytosol)
   Genes: WP_078669350.1

35. Pyruvate kinase(4), EC 2.7.1.40
   CDP + H+ + Phosphoenolpyruvate → CTP + Pyruvate  (cytosol)
   Genes: WP_078672191.1

36. Nucleoside triphosphate pyrophosphorylase (ctp), EC 3.6.1.8
   CTP + H2O → CMP + H+ + Diphosphate  (cytosol)
   Genes: WP_078667815.1 or WP_078671198.1

37. Ribonucleoside triphosphate reductase  CTP, EC 1.17.4.2
   CTP + Reduced thioredoxin → DCTP + H2O + Oxidized thioredoxin  (cytosol)
   Genes: WP_078668775.1

38. DCTP deaminase, EC 3.5.4.13
   DCTP + H+ + H2O → DUTP + Ammonium  (cytosol)
   Genes: WP_078667841.1

39. DUTP diphosphatase, EC 3.6.1.23
   DUTP + H2O → DUMP + H+ + Diphosphate  (cytosol)
   Genes: WP_078670105.1

40. 5'-nucleotidase (dUMP), EC 3.1.3.89
   DUMP + H2O → Deoxyuridine + Phosphate  (cytosol)
   Genes: WP_078668910.1 or WP_078669609.1

41. Deoxyuridine kinase (ATP:Deoxyuridine), EC 2.7.1.21
   ATP + Deoxyuridine → ADP + DUMP + H+  (cytosol)
   Genes: WP_078666849.1

42. Thymidylate synthase, EC 2.1.1.45
   DUMP + 5,10-Methylenetetrahydrofolate → 7,8-Dihydrofolate + DTMP  (cytosol)
   Genes: WP_078670658.1 or WP_078672083.1

43. DTMP kinase, EC 2.7.4.9
   ATP + DTMP ⇌ ADP + DTDP  (cytosol)

44. Nucleoside-diphosphate kinase (ATP:dTDP), EC 2.7.4.6
   ATP + DTDP ⇌ ADP + DTTP  (cytosol)
   Genes: WP_078672485.1

45. Nucleoside triphosphate pyrophosphorylase (dttp), EC 3.6.1.19
   DTTP + H2O → DTMP + H+ + Diphosphate  (cytosol)
   Genes: WP_078667815.1

46. 5'-nucleotidase (dTMP), EC 3.1.3.89
   DTMP + H2O → Phosphate + Thymidine  (cytosol)
   Genes: WP_078668910.1 or WP_078669609.1

47. Thymidine kinase (ATP:thymidine), EC 2.7.1.21
   ATP + Thymidine → ADP + DTMP + H+  (cytosol)
   Genes: WP_078666849.1

48. Uridylate kinase (dUMP), EC 2.7.4.9
   ATP + DUMP ⇌ ADP + DUDP  (cytosol)
   Genes: WP_078671832.1

49. Nucleoside-diphosphate kinase (ATP:dUDP), EC 2.7.4.6
   ATP + DUDP ⇌ ADP + DUTP  (cytosol)
   Genes: WP_078672485.1

50. Nucleoside-diphosphate kinase (ATP:dCDP), EC 2.7.4.6
   ATP + DCDP ⇌ ADP + DCTP  (cytosol)
   Genes: WP_078672485.1

51. Nucleoside triphosphate pyrophosphorylase (dctp), EC 3.6.1.65
   DCTP + H2O → DCMP + H+ + Diphosphate  (cytosol)
   Genes: WP_078667815.1 or WP_078671198.1

52. Cytidylate kinase (dCMP), EC 2.7.4.25
   ATP + DCMP ⇌ ADP + DCDP  (cytosol)
   Genes: WP_078671832.1

53. 5'-nucleotidase (dCMP), EC 3.1.3.89
   DCMP + H2O → Deoxycytidine + Phosphate  (cytosol)
   Genes: WP_078668910.1

54. Deoxycytidine deaminase, EC 3.5.4.5
   Deoxycytidine + H+ + H2O → Deoxyuridine + Ammonium  (cytosol)
   Genes: WP_078672092.1

55. Ribonucleoside-diphosphate reductase (CDP), EC 1.17.4.1
   CDP + Reduced thioredoxin → DCDP + H2O + Oxidized thioredoxin  (cytosol)
   Genes: WP_078668305.1 or WP_078669286.1 or (WP_078671977.1 and WP_078671978.1) or (WP_078668775.1 and WP_078671977.1 and WP_078671978.1) or (WP_078671977.1 and WP_078671978.1 and WP_078672250.1)

56. Diguanylate cyclase
   2 GTP → 2 Diphosphate + Cyclic diguanosine monophosphate  (cytosol)
   Genes: WP_078670335.1 or WP_078671633.1 or WP_078672089.1 or WP_078672378.1

57. GTP amine hydrolysis (spontaneous)
   GTP + H+ + H2O → Ammonium + XTP  (cytosol)
   Genes: none (spontaneous)

58. Nucleoside triphosphate pyrophosphorylase (xtp), EC 3.6.1.66
   H2O + XTP → H+ + Diphosphate + Xanthosine 5'-phosphate  (cytosol)
   Genes: WP_078666964.1

59. 5'-nucleotidase (XMP), EC 3.1.3.5
   H2O + Xanthosine 5'-phosphate → Phosphate + Xanthosine  (cytosol)
   Genes: WP_078668910.1

60. Linear diguanylate phosphodiesterase
   H2O + 5-Phosphoguanylyl(3->5)guanosine → 2 GMP + H+  (cytosol)

61. Nucleoside-diphosphate kinase (ATP:GDP), EC 2.7.4.6
   ATP + GDP ⇌ ADP + GTP  (cytosol)
   Genes: WP_078672485.1

62. Nucleoside-diphosphate kinase (ATP:UDP), EC 2.7.4.6
   ATP + UDP ⇌ ADP + UTP  (cytosol)
   Genes: WP_078672485.1

63. Nucleoside triphosphate pyrophosphorylase (utp), EC 3.6.1.8
   H2O + UTP → H+ + Diphosphate + UMP  (cytosol)
   Genes: WP_078667815.1

64. Ribonucleoside triphosphate reductase  UTP, EC 1.17.4.2
   Reduced thioredoxin + UTP → DUTP + H2O + Oxidized thioredoxin  (cytosol)
   Genes: WP_078668775.1

65. Nicotinate-nucleotide adenylyltransferase, EC 2.7.7.18
   ATP + H+ + Nicotinate D-ribonucleotide ⇌ Deamino-NAD+ + Diphosphate  (cytosol)
   Genes: WP_078669723.1

66. 5'-nucleotidase (CMP), EC 3.1.3.91
   CMP + H2O → Cytidine + Phosphate  (cytosol)
   Genes: WP_078668910.1

67. Cytidine deaminase, EC 3.5.4.5
   Cytidine + H+ + H2O → Ammonium + Uridine  (cytosol)
   Genes: WP_078672092.1

68. 5'-nucleotidase (AMP), EC 3.1.3.5
   AMP + H2O → Adenosine + Phosphate  (cytosol)
   Genes: WP_078668910.1

69. Adenosine deaminase, EC 3.5.4.4
   Adenosine + H+ + H2O → Inosine + Ammonium  (cytosol)
   Genes: WP_078672697.1

70. Adenosine kinase, EC 2.7.1.74
   Adenosine + ATP → ADP + AMP + H+  (cytosol)
   Genes: WP_078667058.1 or WP_078669464.1 or WP_078669774.1

71. Nucleoside-triphosphatase (GTP), EC 3.6.5.6
   GTP + H2O → GDP + H+ + Phosphate  (cytosol)
   Genes: WP_078669350.1

72. Nucleoside triphosphate pyrophosphorylase (gtp), EC 3.6.1.8
   GTP + H2O → GMP + H+ + Diphosphate  (cytosol)
   Genes: WP_078667815.1

73. Nucleoside triphosphate pyrophosphorylase (atp), EC 3.6.1.8
   ATP + H2O → AMP + H+ + Diphosphate  (cytosol)
   Genes: WP_078667815.1

74. Pyruvate kinase(2), EC 2.7.1.40
   H+ + Phosphoenolpyruvate + UDP → Pyruvate + UTP  (cytosol)
   Genes: WP_078672191.1

75. Pyruvate kinase(3), EC 2.7.1.40
   GDP + H+ + Phosphoenolpyruvate → GTP + Pyruvate  (cytosol)
   Genes: WP_078672191.1

76. Ribonucleoside-diphosphate reductase (ADP), EC 1.17.4.1
   ADP + Reduced thioredoxin → DADP + H2O + Oxidized thioredoxin  (cytosol)
   Genes: WP_078668305.1 or WP_078669286.1 or (WP_078671977.1 and WP_078671978.1) or (WP_078668775.1 and WP_078671977.1 and WP_078671978.1) or (WP_078671977.1 and WP_078671978.1 and WP_078672250.1)

77. Deoxyadenylate kinase, EC 2.7.4.3
   ATP + DAMP ⇌ ADP + DADP  (cytosol)
   Genes: WP_078669774.1 or WP_078672324.1

78. Nucleoside-diphosphate kinase (ATP:dADP), EC 2.7.4.6
   ATP + DADP ⇌ ADP + DATP  (cytosol)
   Genes: WP_078672485.1

79. DATP amine hydrolysis (spontaneous)
   DATP + H+ + H2O → DITP + Ammonium  (cytosol)
   Genes: none (spontaneous)

80. Nucleoside triphosphate pyrophosphorylase (ditp), EC 3.6.1.66
   DITP + H2O → DIMP + H+ + Diphosphate  (cytosol)
   Genes: WP_078666964.1 or WP_078667815.1

81. 5'-nucleotidase (dIMP)
   DIMP + H2O → Deoxyinosine + Phosphate  (cytosol)

82. Nucleoside triphosphate pyrophosphorylase (datp), EC 3.6.1.19
   DATP + H2O → DAMP + H+ + Diphosphate  (cytosol)
   Genes: WP_078667815.1

83. 5'-nucleotidase (dAMP), EC 3.1.3.89
   DAMP + H2O → Deoxyadenosine + Phosphate  (cytosol)
   Genes: WP_078668910.1

84. Deoxyadenosine deaminase, EC 3.5.4.4
   Deoxyadenosine + H+ + H2O → Deoxyinosine + Ammonium  (cytosol)
   Genes: WP_078672697.1

85. Ribonucleoside-diphosphate reductase (GDP), EC 1.17.4.1
   GDP + Reduced thioredoxin → DGDP + H2O + Oxidized thioredoxin  (cytosol)
   Genes: WP_078668305.1 or WP_078669286.1 or (WP_078671977.1 and WP_078671978.1) or (WP_078668775.1 and WP_078671977.1 and WP_078671978.1) or (WP_078671977.1 and WP_078671978.1 and WP_078672250.1)

86. Deoxyguanylate kinase (dGMP:ATP), EC 2.7.4.8
   ATP + DGMP ⇌ ADP + DGDP  (cytosol)
   Genes: WP_078669939.1 or WP_078673108.1

87. Nucleoside-diphosphate kinase (ATP:dGDP), EC 2.7.4.6
   ATP + DGDP ⇌ ADP + DGTP  (cytosol)
   Genes: WP_078672485.1

88. Nucleoside triphosphate pyrophosphorylase (dgtp), EC 3.6.1.19
   DGTP + H2O → DGMP + H+ + Diphosphate  (cytosol)
   Genes: WP_078667815.1

89. 5'-nucleotidase (dGMP), EC 3.1.3.89
   DGMP + H2O → Deoxyguanosine + Phosphate  (cytosol)
   Genes: WP_078668910.1

90. Ribonucleoside-diphosphate reductase (UDP), EC 1.17.4.1
   Reduced thioredoxin + UDP → DUDP + H2O + Oxidized thioredoxin  (cytosol)
   Genes: WP_078668305.1 or WP_078669286.1 or (WP_078671977.1 and WP_078671978.1) or (WP_078668775.1 and WP_078671977.1 and WP_078671978.1) or (WP_078671977.1 and WP_078671978.1 and WP_078672250.1)

91. Ribonucleoside triphosphate reductase  ATP, EC 1.17.4.2
   ATP + Reduced thioredoxin → DATP + H2O + Oxidized thioredoxin  (cytosol)
   Genes: WP_078668775.1

92. Ribonucleoside-triphosphate reductase (ATP) (flavodoxin)
   ATP + Flavodoxin (reduced) - obsolete → DATP + H2O + Flavodoxin (oxidized) - obsolete  (cytosol)

93. Ribonucleoside triphosphate reductase  GTP, EC 1.17.4.2
   GTP + Reduced thioredoxin → DGTP + H2O + Oxidized thioredoxin  (cytosol)
   Genes: WP_078668775.1

Subsystem: Nucleotide Salvage Pathway